Regulon: Thhalv10016542m.g targets
Species: Eutrema salsugineum
Database: PlantRegMap
Method: promoter scan with the factor's binding motif, no further support

Genes with the motif in their promoter (367):
Thhalv10000066m.g, Thhalv10000091m.g, Thhalv10000096m.g, Thhalv10000112m.g, Thhalv10000156m.g, Thhalv10000411m.g, Thhalv10000481m.g, Thhalv10000508m.g, Thhalv10000544m.g, Thhalv10000601m.g, Thhalv10000716m.g, Thhalv10000718m.g, Thhalv10000726m.g, Thhalv10000769m.g, Thhalv10000773m.g, Thhalv10000815m.g, Thhalv10000840m.g, Thhalv10000868m.g, Thhalv10000936m.g, Thhalv10001133m.g, Thhalv10001137m.g, Thhalv10001163m.g, Thhalv10001242m.g, Thhalv10001259m.g, Thhalv10001442m.g,
Thhalv10001448m.g, Thhalv10001486m.g, Thhalv10001619m.g, Thhalv10001652m.g, Thhalv10001659m.g, Thhalv10001762m.g, Thhalv10002143m.g, Thhalv10002195m.g, Thhalv10002363m.g, Thhalv10002423m.g, Thhalv10002452m.g, Thhalv10002494m.g, Thhalv10002613m.g, Thhalv10002641m.g, Thhalv10002691m.g, Thhalv10002699m.g, Thhalv10002782m.g, Thhalv10002841m.g, Thhalv10002868m.g, Thhalv10002906m.g, Thhalv10002924m.g, Thhalv10003061m.g, Thhalv10003064m.g, Thhalv10003081m.g, Thhalv10003178m.g,
Thhalv10003194m.g, Thhalv10003401m.g, Thhalv10003540m.g, Thhalv10003835m.g, Thhalv10003897m.g, Thhalv10003960m.g, Thhalv10003964m.g, Thhalv10004012m.g, Thhalv10004371m.g, Thhalv10004438m.g, Thhalv10004692m.g, Thhalv10004893m.g, Thhalv10005455m.g, Thhalv10005554m.g, Thhalv10005569m.g, Thhalv10005584m.g, Thhalv10005803m.g, Thhalv10005815m.g, Thhalv10005823m.g, Thhalv10005834m.g, Thhalv10005934m.g, Thhalv10006001m.g, Thhalv10006026m.g, Thhalv10006076m.g, Thhalv10006082m.g,
Thhalv10006084m.g, Thhalv10006096m.g, Thhalv10006104m.g, Thhalv10006182m.g, Thhalv10006257m.g, Thhalv10006319m.g, Thhalv10006348m.g, Thhalv10006391m.g, Thhalv10006437m.g, Thhalv10006503m.g, Thhalv10006558m.g, Thhalv10006602m.g, Thhalv10006863m.g, Thhalv10007033m.g, Thhalv10007041m.g, Thhalv10007162m.g, Thhalv10007276m.g, Thhalv10007352m.g, Thhalv10007384m.g, Thhalv10007532m.g, Thhalv10007635m.g, Thhalv10007931m.g, Thhalv10007943m.g, Thhalv10008013m.g, Thhalv10008133m.g,
Thhalv10008335m.g, Thhalv10008409m.g, Thhalv10008486m.g, Thhalv10008489m.g, Thhalv10008530m.g, Thhalv10008567m.g, Thhalv10008642m.g, Thhalv10008645m.g, Thhalv10008736m.g, Thhalv10008750m.g, Thhalv10008884m.g, Thhalv10009310m.g, Thhalv10009445m.g, Thhalv10009551m.g, Thhalv10009653m.g, Thhalv10009673m.g, Thhalv10009792m.g, Thhalv10009805m.g, Thhalv10009982m.g, Thhalv10010044m.g, Thhalv10010148m.g, Thhalv10010190m.g, Thhalv10010225m.g, Thhalv10010250m.g, Thhalv10010270m.g,
Thhalv10010271m.g, Thhalv10010318m.g, Thhalv10010418m.g, Thhalv10010541m.g, Thhalv10010645m.g, Thhalv10010769m.g, Thhalv10010796m.g, Thhalv10011065m.g, Thhalv10011138m.g, Thhalv10011143m.g, Thhalv10011183m.g, Thhalv10011262m.g, Thhalv10011374m.g, Thhalv10011432m.g, Thhalv10011703m.g, Thhalv10011756m.g, Thhalv10011811m.g, Thhalv10011856m.g, Thhalv10012109m.g, Thhalv10012301m.g, Thhalv10012338m.g, Thhalv10012477m.g, Thhalv10012490m.g, Thhalv10012580m.g, Thhalv10012903m.g,
Thhalv10012947m.g, Thhalv10012975m.g, Thhalv10013249m.g, Thhalv10013359m.g, Thhalv10013408m.g, Thhalv10013634m.g, Thhalv10013635m.g, Thhalv10013809m.g, Thhalv10013842m.g, Thhalv10014059m.g, Thhalv10014089m.g, Thhalv10014148m.g, Thhalv10014220m.g, Thhalv10014413m.g, Thhalv10014414m.g, Thhalv10014786m.g, Thhalv10014795m.g, Thhalv10014994m.g, Thhalv10015053m.g, Thhalv10015092m.g, Thhalv10015162m.g, Thhalv10015163m.g, Thhalv10015258m.g, Thhalv10015347m.g, Thhalv10015399m.g,
Thhalv10015432m.g, Thhalv10015473m.g, Thhalv10015495m.g, Thhalv10015601m.g, Thhalv10015662m.g, Thhalv10015671m.g, Thhalv10015725m.g, Thhalv10016014m.g, Thhalv10016017m.g, Thhalv10016115m.g, Thhalv10016227m.g, Thhalv10016228m.g, Thhalv10016252m.g, Thhalv10016330m.g, Thhalv10016338m.g, Thhalv10016377m.g, Thhalv10016484m.g, Thhalv10016513m.g, Thhalv10016557m.g, Thhalv10016581m.g, Thhalv10016606m.g, Thhalv10016914m.g, Thhalv10016944m.g, Thhalv10017002m.g, Thhalv10017474m.g,
Thhalv10017477m.g, Thhalv10017502m.g, Thhalv10017618m.g, Thhalv10017691m.g, Thhalv10017722m.g, Thhalv10017809m.g, Thhalv10017849m.g, Thhalv10018105m.g, Thhalv10018258m.g, Thhalv10018387m.g, Thhalv10018417m.g, Thhalv10018422m.g, Thhalv10018467m.g, Thhalv10018501m.g, Thhalv10018706m.g, Thhalv10018778m.g, Thhalv10018780m.g, Thhalv10018799m.g, Thhalv10019106m.g, Thhalv10019178m.g, Thhalv10019237m.g, Thhalv10019330m.g, Thhalv10019385m.g, Thhalv10019435m.g, Thhalv10019456m.g,
Thhalv10019471m.g, Thhalv10019504m.g, Thhalv10019551m.g, Thhalv10019582m.g, Thhalv10019720m.g, Thhalv10019943m.g, Thhalv10020475m.g, Thhalv10020500m.g, Thhalv10020669m.g, Thhalv10020700m.g, Thhalv10020706m.g, Thhalv10020743m.g, Thhalv10020750m.g, Thhalv10020751m.g, Thhalv10020844m.g, Thhalv10020978m.g, Thhalv10020996m.g, Thhalv10021046m.g, Thhalv10021071m.g, Thhalv10021227m.g, Thhalv10021309m.g, Thhalv10021426m.g, Thhalv10021448m.g, Thhalv10021527m.g, Thhalv10021588m.g,
Thhalv10021611m.g, Thhalv10021647m.g, Thhalv10021973m.g, Thhalv10021988m.g, Thhalv10021996m.g, Thhalv10022008m.g, Thhalv10022138m.g, Thhalv10022140m.g, Thhalv10022151m.g, Thhalv10022327m.g, Thhalv10022350m.g, Thhalv10022526m.g, Thhalv10022543m.g, Thhalv10022628m.g, Thhalv10022795m.g, Thhalv10023014m.g, Thhalv10023077m.g, Thhalv10023230m.g, Thhalv10023246m.g, Thhalv10023255m.g, Thhalv10023293m.g, Thhalv10023296m.g, Thhalv10023360m.g, Thhalv10023427m.g, Thhalv10023540m.g,
Thhalv10023565m.g, Thhalv10023592m.g, Thhalv10023749m.g, Thhalv10023826m.g, Thhalv10023938m.g, Thhalv10023958m.g, Thhalv10023973m.g, Thhalv10023996m.g, Thhalv10024032m.g, Thhalv10024080m.g, Thhalv10024140m.g, Thhalv10024211m.g, Thhalv10024294m.g, Thhalv10024302m.g, Thhalv10024439m.g, Thhalv10024467m.g, Thhalv10024579m.g, Thhalv10024631m.g, Thhalv10024746m.g, Thhalv10024752m.g, Thhalv10024894m.g, Thhalv10024934m.g, Thhalv10024974m.g, Thhalv10025017m.g, Thhalv10025086m.g,
Thhalv10025163m.g, Thhalv10025235m.g, Thhalv10025283m.g, Thhalv10025302m.g, Thhalv10025323m.g, Thhalv10025470m.g, Thhalv10025500m.g, Thhalv10025755m.g, Thhalv10025882m.g, Thhalv10026013m.g, Thhalv10026021m.g, Thhalv10026148m.g, Thhalv10026257m.g, Thhalv10026290m.g, Thhalv10026331m.g, Thhalv10026412m.g, Thhalv10026465m.g, Thhalv10026635m.g, Thhalv10026718m.g, Thhalv10026723m.g, Thhalv10026755m.g, Thhalv10026849m.g, Thhalv10026917m.g, Thhalv10027077m.g, Thhalv10027081m.g,
Thhalv10027095m.g, Thhalv10027224m.g, Thhalv10027275m.g, Thhalv10027371m.g, Thhalv10027471m.g, Thhalv10027523m.g, Thhalv10027734m.g, Thhalv10027773m.g, Thhalv10027838m.g, Thhalv10027847m.g, Thhalv10027870m.g, Thhalv10027882m.g, Thhalv10027905m.g, Thhalv10027952m.g, Thhalv10027981m.g, Thhalv10027984m.g, Thhalv10028032m.g, Thhalv10028121m.g, Thhalv10028145m.g, Thhalv10028254m.g, Thhalv10028324m.g, Thhalv10028419m.g, Thhalv10028438m.g, Thhalv10028461m.g, Thhalv10028485m.g,
Thhalv10028491m.g, Thhalv10028507m.g, Thhalv10028534m.g, Thhalv10028538m.g, Thhalv10028559m.g, Thhalv10028734m.g, Thhalv10028762m.g, Thhalv10028823m.g, Thhalv10028848m.g, Thhalv10028871m.g, Thhalv10028960m.g, Thhalv10029000m.g, Thhalv10029106m.g, Thhalv10029249m.g, Thhalv10029330m.g, Thhalv10029389m.g, Thhalv10029467m.g
